Pathway: Pyruvate metabolism - Staphylococcus piscifermentans
KEGG pathway spic00620
Organism: Staphylococcus piscifermentans (Prokaryotes > Bacteria > Bacilli > Staphylococcus)
Projected from a reference pathway through KEGG orthologs, so not all of it need apply to this organism.
Only part of this genome's gene assignments is listed here.
Class: Metabolism > Carbohydrate metabolism

## Pyruvate oxidation, pyruvate => acetyl-CoA (module M00307, complete in this genome)
Step 1: Pyruvate + Thiamin diphosphate => 2-(alpha-Hydroxyethyl)thiamine diphosphate. Pyruvate + Thiamin diphosphate <=> 2-(alpha-Hydroxyethyl)thiamine diphosphate + CO2 (R00014, EC 1.2.4.1). Catalysed by pyruvate dehydrogenase E1 component subunit alpha: pdhA (SAMEA4384060_1844); pyruvate dehydrogenase E1 component subunit beta: pdhB (SAMEA4384060_1843).
Step 2: 2-(alpha-Hydroxyethyl)thiamine diphosphate + Enzyme N6-(lipoyl)lysine <=> [Dihydrolipoyllysine-residue acetyltransferase] S-acetyldihydrolipoyllysine + Thiamin diphosphate (R03270, EC 1.2.4.1). Catalysed by pyruvate dehydrogenase E1 component subunit alpha: pdhA; pyruvate dehydrogenase E1 component subunit beta: pdhB.
Step 3: [Dihydrolipoyllysine-residue acetyltransferase] S-acetyldihydrolipoyllysine <=> Acetyl-CoA + Enzyme N6-(dihydrolipoyl)lysine. Acetyl-CoA + Enzyme N6-(dihydrolipoyl)lysine <=> CoA + [Dihydrolipoyllysine-residue acetyltransferase] S-acetyldihydrolipoyllysine (R02569, EC 2.3.1.12). Catalysed by pyruvate dehydrogenase E2 component (dihydrolipoyllysine-residue acetyltransferase): pdhC_1 (SAMEA4384060_0268), pdhC_2 (SAMEA4384060_1842).
Alternative to steps 1-3: Pyruvate => Acetyl-CoA. Pyruvate + CoA + NAD+ <=> Acetyl-CoA + CO2 + NADH + H+ (R00209, EC 1.2.1.104). Catalysed by pyruvate dehydrogenase E1 component subunit alpha: pdhA; pyruvate dehydrogenase E1 component subunit beta: pdhB; dihydrolipoyl dehydrogenase: pdhD_3 (SAMEA4384060_1841); pyruvate dehydrogenase E2 component (dihydrolipoyllysine-residue acetyltransferase): pdhC_1, pdhC_2. Alternatively: 2 Reduced ferredoxin + Acetyl-CoA + CO2 + 2 H+ <=> 2 Oxidized ferredoxin + Pyruvate + CoA (R01196, EC 1.2.7.11). Catalysed by 2-oxoglutarate/2-oxoacid ferredoxin oxidoreductase subunit alpha: porA (SAMEA4384060_1644); 2-oxoglutarate/2-oxoacid ferredoxin oxidoreductase subunit beta: porB (SAMEA4384060_1643).
Step 4: Enzyme N6-(dihydrolipoyl)lysine <=> Enzyme N6-(lipoyl)lysine. Enzyme N6-(dihydrolipoyl)lysine + NAD+ <=> Enzyme N6-(lipoyl)lysine + NADH + H+ (R07618, EC 1.8.1.4). Catalysed by dihydrolipoyl dehydrogenase: pdhD_3.

## Phosphate acetyltransferase-acetate kinase pathway, acetyl-CoA => acetate (module M00579, complete in this genome)
Step 1: Acetyl-CoA <=> Acetyl phosphate. Acetyl-CoA + Orthophosphate <=> CoA + Acetyl phosphate (R00230, EC 2.3.1.8). Catalysed by phosphate acetyltransferase: eutD (SAMEA4384060_2280).
Step 2: Acetyl phosphate <=> Acetate. ATP + Acetate <=> ADP + Acetyl phosphate (R00315, EC 2.7.2.1). Catalysed by acetate kinase: ackA (SAMEA4384060_1247).

## Further reactions
Pyruvate <=> Phosphoenolpyruvate. ATP + Pyruvate + Orthophosphate <=> AMP + Phosphoenolpyruvate + Diphosphate (R00206, EC 2.7.9.1). Catalysed by pyruvate, orthophosphate dikinase: ppdK (SAMEA4384060_0837).
Oxaloacetate <=> (S)-Malate. (S)-Malate + NAD+ <=> Oxaloacetate + NADH + H+ (R00342, EC 1.1.1.37). Catalysed by malate dehydrogenase: mdh (SAMEA4384060_2184).
Phosphoenolpyruvate => Pyruvate. ATP + Pyruvate <=> ADP + Phosphoenolpyruvate (R00200, EC 2.7.1.40). Catalysed by pyruvate kinase: pykA (SAMEA4384060_1260).
Pyruvate => Acetyl phosphate. Pyruvate + Orthophosphate + Oxygen <=> Acetyl phosphate + Hydrogen peroxide + CO2 (R00207, EC 1.2.3.3). Catalysed by pyruvate oxidase: pox5 (SAMEA4384060_0536).
Acetyl phosphate => Acetate. Acetyl phosphate + H2O <=> Acetate + Orthophosphate (R00317, EC 3.6.1.7). Catalysed by acylphosphatase: acyP (SAMEA4384060_1527).
Acetyl-CoA + Formate <=> Pyruvate. Acetyl-CoA + Formate <=> CoA + Pyruvate (R00212, EC 2.3.1.54). Catalysed by formate C-acetyltransferase: pflB (SAMEA4384060_0510).
Acetate <=> Acetyl adenylate. ATP + Acetate <=> Diphosphate + Acetyl adenylate (R00316, EC 6.2.1.1). Catalysed by acetyl-CoA synthetase: acsA_1 (SAMEA4384060_0237), acsA_2 (SAMEA4384060_1226).
Acetyl adenylate <=> Acetyl-CoA. Acetyl adenylate + CoA <=> AMP + Acetyl-CoA (R00236, EC 6.2.1.1). Catalysed by acetyl-CoA synthetase: acsA_1, acsA_2.
Acetyl-CoA => Acetoacetyl-CoA. 2 Acetyl-CoA <=> CoA + Acetoacetyl-CoA (R00238, EC 2.3.1.9). Catalysed by acetyl-CoA C-acetyltransferase: vraB (SAMEA4384060_0461).
(S)-Malate <=> Pyruvate. (S)-Malate + NAD+ <=> Pyruvate + CO2 + NADH + H+ (R00214, EC 1.1.1.38). Catalysed by malate dehydrogenase (oxaloacetate-decarboxylating): maeB (SAMEA4384060_1256).
Pyruvate => Oxaloacetate. ATP + Pyruvate + HCO3- <=> ADP + Orthophosphate + Oxaloacetate (R00344, EC 6.4.1.1). Catalysed by pyruvate carboxylase: pyc (SAMEA4384060_1824).
Acetyl-CoA => Malonyl-CoA. ATP + Acetyl-CoA + HCO3- <=> ADP + Orthophosphate + Malonyl-CoA (R00742, EC 6.4.1.2). Catalysed by acetyl-CoA carboxylase, biotin carboxylase subunit: accC_1 (SAMEA4384060_0493), accC_2 (SAMEA4384060_1419); acetyl-CoA carboxylase carboxyl transferase subunit alpha: accA (SAMEA4384060_1258); acetyl-CoA carboxylase carboxyl transferase subunit beta: accD (SAMEA4384060_1257); acetyl-CoA carboxylase biotin carboxyl carrier protein: accB_1 (SAMEA4384060_0492), accB_2 (SAMEA4384060_1418).
Acetyl-CoA <=> Acetate. Acetyl-CoA + Propanoate <=> Acetate + Propanoyl-CoA (R00928, EC 2.8.3.1). Catalysed by propionate CoA-transferase: fadX (SAMEA4384060_0077).
Acetyl-CoA => alpha-Isopropylmalate. alpha-Isopropylmalate + CoA <=> Acetyl-CoA + 3-Methyl-2-oxobutanoic acid + H2O (R01213, EC 2.3.3.13). Catalysed by 2-isopropylmalate synthase: leuA (SAMEA4384060_0983).
Oxaloacetate <=> Phosphoenolpyruvate. ATP + Oxaloacetate <=> ADP + Phosphoenolpyruvate + CO2 (R00341, EC 4.1.1.49). Catalysed by phosphoenolpyruvate carboxykinase (ATP): pckA (SAMEA4384060_1174).
Phosphoenolpyruvate => Pyruvate. Nucleoside triphosphate + Pyruvate <=> NDP + Phosphoenolpyruvate (R02320, EC 2.7.1.40). Catalysed by pyruvate kinase: pykA.
(S)-Malate <=> Fumarate. (S)-Malate <=> Fumarate + H2O (R01082, EC 4.2.1.2). Catalysed by fumarate hydratase, class II: fumC (SAMEA4384060_1126).
(S)-Malate <=> Oxaloacetate. (S)-Malate + FAD <=> Oxaloacetate + FADH2 (R01257, EC 1.1.5.4). Catalysed by malate dehydrogenase (quinone): mqo (SAMEA4384060_0664).
(S)-Lactate <=> Pyruvate. (S)-Lactate + NAD+ <=> Pyruvate + NADH + H+ (R00703, EC 1.1.1.27). Catalysed by L-lactate dehydrogenase: ldh_1 (SAMEA4384060_1197).
Acetaldehyde <=> Acetyl-CoA. Acetaldehyde + CoA + NAD+ <=> Acetyl-CoA + NADH + H+ (R00228, EC 1.2.1.10). Catalysed by acetaldehyde dehydrogenase / alcohol dehydrogenase: adhE (SAMEA4384060_0411).
Acetaldehyde <=> Acetate. Acetaldehyde + NAD+ + H2O <=> Acetate + NADH + H+ (R00710, EC 1.2.1.3). Catalysed by aldehyde dehydrogenase (NAD+): aldA (SAMEA4384060_0447).
Ethanol <=> Acetaldehyde. Ethanol + NAD+ <=> Acetaldehyde + NADH + H+ (R00754, EC 1.1.1.1). Catalysed by S-(hydroxymethyl)glutathione dehydrogenase / alcohol dehydrogenase: fdhA (SAMEA4384060_1164); acetaldehyde dehydrogenase / alcohol dehydrogenase: adhE.
(R)-S-Lactoylglutathione <=> Methylglyoxal. (R)-S-Lactoylglutathione <=> Glutathione + Methylglyoxal (R02530, EC 4.4.1.5). Catalysed by lactoylglutathione lyase: glx (SAMEA4384060_1792).

## Modules complete in this genome
Phosphate acetyltransferase-acetate kinase pathway, acetyl-CoA => acetate (M00579)
Pyruvate oxidation, pyruvate => acetyl-CoA (M00307)
